Organism: Tarenaya hassleriana
Source: MapMan bin assignment (PLAZA 5.0)

Genes assigned to this bin (2):
- THA.LOC104812513
- THA.LOC104800410

MapMan bin: RNA processing > pre-mRNA splicing > U2-type-intron-specific major spliceosome > U5 small nuclear ribonucleoprotein particle (snRNP) > protein factor (PRPF8/SUS2)
Identifier: 16.2.1.4.4
Parent bin: RNA processing > pre-mRNA splicing > U2-type-intron-specific major spliceosome > U5 small nuclear ribonucleoprotein particle (snRNP)
